Organism: Quercus lobata
Source: MapMan bin assignment (PLAZA 5.0)

Genes assigned to this bin (3):
- LOC115973754 (protein PLASTID TRANSCRIPTIONALLY ACTIVE 14-like)
- QL11p011864
- QL93p0142_0007

MapMan bin: RNA biosynthesis > organelle machinery > RNA polymerase activities > plastid-encoded RNA polymerase (PEP) complex > essential co-factor components > component PAP7/TAC14
Identifier: 15.6.1.2.2.7
Parent bin: RNA biosynthesis > organelle machinery > RNA polymerase activities > plastid-encoded RNA polymerase (PEP) complex > essential co-factor components
